Polyprenyl Metabolism in Bifidobacterium cuniculi LMG 10738
Subsystem of EMBL GEMs Bifidobacterium cuniculi LMG 10738, a genome-scale metabolic model of Bifidobacterium cuniculi LMG 10738. It holds 5 reactions and 2 genes.
The model file names no subsystems; reactions are grouped by the subsystem or pathway that their identifiers have in BiGG, VMH, KEGG or MetaCyc, so a group may be only a fragment of its pathway.

1. DCPDPS
   Farnesyl diphosphate + 7 Isopentenyl diphosphate => 7 Diphosphate + (E,E,E,E,E,E,E,Z,Z) Decaprenyl diphosphate  (cytosol)

2. UDPDPS2
   Isopentenyl diphosphate + (E,E,E,E,E,E,E,Z,Z) Decaprenyl diphosphate => Diphosphate + Undecaprenyl diphosphate  (cytosol)
   Genes: WP_033514733.1

3. Decaprenyl synthase, EC 2.5.1.91
   Farnesyl diphosphate + 7 Isopentenyl diphosphate => 7 Diphosphate + All trans Decaprenyl diphosphate  (cytosol)

4. Undecaprenyl-diphosphate synthase
   Isopentenyl diphosphate + All trans Decaprenyl diphosphate => Diphosphate + Undecaprenyl diphosphate  (cytosol)
   Genes: WP_033514733.1

5. 2C-methyl-D-erythritol 2,4 cyclodiphosphate dehydratase
   2-C-methyl-D-erythritol 2,4-cyclodiphosphate + H+ => 1-hydroxy-2-methyl-2-(E)-butenyl 4-diphosphate + H2O  (cytosol)
   Genes: WP_033514731.1